# Inositol phosphate metabolism - Roseomonas marmotae
KEGG pathway rmt00562
Organism: Roseomonas marmotae (Prokaryotes > Bacteria > Alphaproteobacteria > Roseomonas)
Projected from a reference pathway through KEGG orthologs, so not all of it need apply to this organism.
Only part of this genome's gene assignments is listed here.
Class: Metabolism > Carbohydrate metabolism

Reactions
  1D-myo-Inositol 3-phosphate => myo-Inositol. 1D-myo-Inositol 3-phosphate + H2O <=> myo-Inositol + Orthophosphate (R01187, EC 3.1.3.25). Catalysed by myo-inositol-1(or 4)-monophosphatase: IAI58_04625, IAI58_08550.
  Inositol 1-phosphate => myo-Inositol. Inositol 1-phosphate + H2O <=> myo-Inositol + Orthophosphate (R01185, EC 3.1.3.25). Catalysed by myo-inositol-1(or 4)-monophosphatase: IAI58_04625, IAI58_08550.
  3-Oxopropanoate => Acetyl-CoA. 3-Oxopropanoate + CoA + NAD+ <=> Acetyl-CoA + CO2 + NADH + H+ (R00705, EC 1.2.1.18, 1.2.1.27). Catalysed by malonate-semialdehyde dehydrogenase (acetylating) / methylmalonate-semialdehyde dehydrogenase: IAI58_02575.
  3-Oxopropanoate => Acetyl-CoA. 3-Oxopropanoate + CoA + NADP+ <=> Acetyl-CoA + CO2 + NADPH + H+ (R00706, EC 1.2.1.18). Catalysed by malonate-semialdehyde dehydrogenase (acetylating) / methylmalonate-semialdehyde dehydrogenase: IAI58_02575.
  Glycerone phosphate => D-Glyceraldehyde 3-phosphate. D-Glyceraldehyde 3-phosphate <=> Glycerone phosphate (R01015, EC 5.3.1.1). Catalysed by triosephosphate isomerase (TIM): IAI58_10445.
  myo-Inositol 4-phosphate => myo-Inositol. myo-Inositol 4-phosphate + H2O <=> myo-Inositol + Orthophosphate (R01186, EC 3.1.3.25). Catalysed by myo-inositol-1(or 4)-monophosphatase: IAI58_04625, IAI58_08550.
  D-Glucose 6-phosphate <=> 1D-myo-Inositol 3-phosphate (R07324, EC 5.5.1.4). Catalysed by myo-inositol-1-phosphate synthase: IAI58_17275.
